AMP biosynthesis via salvage pathway in Atribacter laminatus

Class: Purine metabolism. Proteins placed by automatic annotation (unreviewed entries).

Sub-pathway: AMP from ADP
Step 1 of 1: adenylate kinase (EC 2.7.4.3). Genes: adk (RT761_02602, A0A7T1F4B2)
  AMP + ATP = 2 ADP [RHEA:12973]

Sub-pathway: AMP from adenine
Step 1 of 1: adenine phosphoribosyltransferase (EC 2.4.2.7). Genes: apt (RT761_01960, A0A7T1AMP4)
  AMP + diphosphate = 5-phospho-alpha-D-ribose 1-diphosphate + adenine [RHEA:16609]
